A KEGG organism pathway
Organism: Pectobacterium quasiaquaticum (Prokaryotes > Bacteria > Enterobacteria > Pectobacterium)
Genes are placed on KEGG's reference pathway by orthology. The organism may not use every step.

Interactions and regulation (reference wiring, genes placed by orthology)
* Sulfate/Thiosulfate is linked to the complex of IG609_005230 [cysA] + cysW + cysT (relation type not given).
* Orthophosphate is linked to the complex of pstB + pstA + pstC/IG609_005970 [pstC] + pstS/IG609_015035 [pstS] (relation type not given).
* Nitrate/Nitrite/Cyanate is linked to the complex of IG609_006700 [nrtC] + ntrB + IG609_006690 [nrtA] (relation type not given).
* L-Lysine/L-Arginine/L-Ornithine is linked to the complex of hisQ + IG609_006455 [hisM] + hisP (relation type not given).
* L-Glutamine is linked to the complex of glnQ + glnP + glnH (relation type not given).
* L-Histidine is linked to the complex of hisP + hisQ + IG609_006455 [hisM] + IG609_006445 [hisJ] (relation type not given).
* Alkanesulfonate is linked to the complex of IG609_000645 [ssuB]/IG609_013140 [ssuB] + IG609_000640 [ssuC]/IG609_013135 [ssuC] + IG609_000620 [ssuA]/IG609_013130 [ssuA] (relation type not given).
* L-Arginine is linked to the complex of artP + artQ + artM + artJ (relation type not given).
* L-Glutamate/L-Aspartate is linked to the complex of IG609_014300 [gltL] + IG609_014290 [gltJ] + gltK + IG609_014285 [gltI] (relation type not given).
* Octopine/Nopaline is linked to the complex of IG609_018330 [occP] + IG609_018320 [occQ] + IG609_018325 [occM] + IG609_018335 [occT] (relation type not given).
* Thiamine is linked to the complex of thiQ + thiP + IG609_017070 [thiB] (relation type not given).
* Fe3+ is linked to the complex of fbpC group (fbpC, IG609_005090 [afuC], IG609_012595 [afuC], IG609_013420 [afuC]) + IG609_005085 [afuB] group (IG609_005085 [afuB], IG609_012600 [afuB], IG609_013330 [afuB], IG609_013415 [afuB]) + IG609_012590 [afuA]/IG609_013325 [afuA]/IG609_013410 [afuA] (relation type not given).
* Molybdate is linked to the complex of modF + modC + modB + modA (relation type not given).
* L-Cystine is linked to the complex of IG609_001190 [tcyB] + IG609_001195 [tcyA] (relation type not given).
* L-Amino acid is linked to the complex of IG609_001170 [aapP] + IG609_001175 [aapM] + IG609_001180 [aapQ] + IG609_001185 [aapJ] (relation type not given).
* Lipoprotein is linked to the complex of lolD + lolE/lolC (relation type not given).
* Putrescine is linked to the complex of potI + potG + potF + potH (relation type not given).
* S-Methyl-L-cysteine is linked to the complex of IG609_018880 [yxeO] + IG609_018885 [yxeN] + IG609_018890 [yxeM] (relation type not given).
* Lipopolysaccharide is linked to the complex of lptB + lptG + lptF (relation type not given).
* Heme is linked to the complex of ccmA + ccmB + IG609_011800 [ccmC] (relation type not given).
* Maltose/Maltodextrin is linked to ugpC (relation type not given).
* Betaine/Choline/L-Proline is linked to the complex of proV + proW + proX (relation type not given).
* Galactose oligosaccharide/Cyclomaltodextrin/Maltodextrin is linked to the complex of ugpC + IG609_005895 [ganQ] + IG609_005900 [ganP] + IG609_005905 [cycB] (relation type not given).
* L-Valine/L-Leucine/L-Isoleucine is linked to the complex of livF + livG + IG609_000415 [livM] + livH + IG609_000405 [livK] (relation type not given).
* Melibiose/Raffinose/Isomaltotriose is linked to ugpC (relation type not given).
* Lactose/L-Arabinose is linked to the complex of ugpC + IG609_016260 [lacG] + IG609_016265 [lacF] + IG609_016270 [lacE] (relation type not given).
* Mannitol/D-Sorbitol is linked to ugpC (relation type not given).
* D-Methionine is linked to the complex of metN/IG609_008020 [metN] + metI/IG609_008025 [metI] + IG609_004085 [metQ]/IG609_008015 [metQ]/IG609_013305 [metQ] (relation type not given).
* Urea is linked to the complex of urtE + urtD + urtC + urtB + urtA (relation type not given).
* Sucrose/Maltose/alpha,alpha-Trehalose is linked to ugpC (relation type not given).
* Pectate/D-Galacturonate is linked to the complex of IG609_009415 [togA] + IG609_009420 [togN] + IG609_009425 [togM] + IG609_003970 [togB]/IG609_009410 [togB]/IG609_010385 [togB] (relation type not given).
* Digalacturonate is linked to the complex of IG609_016605 [aguG] + IG609_016610 [aguF] + IG609_016630 [aguE] (relation type not given).
* Oligopeptide is linked to the complex of oppF + IG609_009830 [oppD] + oppC + oppB + oppA/IG609_010990 [oppA] (relation type not given).
* Dipeptide/Heme/5-Aminolevulinate is linked to the complex of IG609_000230 [dppF] + dppD + dppC + dppB + IG609_000210 [dppA] (relation type not given).
* alpha,alpha-Trehalose/Maltose is linked to ugpC (relation type not given).
* Glutathione is linked to the complex of IG609_019490 [gsiA]/IG609_012825 [gsiA] + gsiD/IG609_019505 [gsiD] + gsiC/IG609_019500 [gsiC] + gsiB/IG609_019495 [gsiB] (relation type not given).
* Cellobiose is linked to ugpC (relation type not given).
* alpha-1,5-L-Arabinobiose/alpha-1,5-L-Arabinotriose/alpha-1,5-L-Arabinotetraose is linked to ugpC (relation type not given).
* Chitobiose is linked to ugpC (relation type not given).
* Fe(III)dicitrate is linked to the complex of IG609_015155 [fecB] + fecC + fecE + fecD (relation type not given).
* Phospholipid is linked to the complex of mlaF + mlaE + mlaC + mlaD + mlaB (relation type not given).
* Vitamin B12 is linked to the complex of btuD + btuC + btuF (relation type not given).
* D-Glucose/D-Mannose is linked to ugpC (relation type not given).
* Zinc cation is linked to the complex of znuC + znuB + znuA (relation type not given).
* Fe2+/Manganese is linked to the complex of IG609_009480 [sitB] + IG609_009470 [sitD] + IG609_009475 [sitC] + IG609_009485 [sitA] (relation type not given).
* L-Arabinose is linked to the complex of araG + araH + IG609_010025 [araF] (relation type not given).
* D-Xylose is linked to the complex of IG609_019695 [xylG] + IG609_019690 [xylH] + xylF (relation type not given).
* AI-2/D-Ribose/D-Xylose is linked to the complex of rbsA/IG609_017395 [rbsA] + rbsC/IG609_017400 [rbsC] + rbsB/IG609_017405 [rbsB] (relation type not given).
* sn-Glycerol 3-phosphate is linked to the complex of IG609_000525 [ugpC]/IG609_003270 [ugpC] + ugpE/IG609_003260 [ugpE] + ugpA/IG609_003255 [ugpA] + ugpB/IG609_003275 [ugpB] (relation type not given).
* myo-Inositol is linked to the complex of IG609_013460 [iatA] + IG609_013455 [iatP] + IG609_013465 [ibpA] (relation type not given).

Genes
* IG609_005215: sulfate ABC transporter substrate-binding protein [K23163]
* cysT (IG609_005220): sulfate ABC transporter permease subunit CysT [K02046]
* cysW (IG609_005225): sulfate ABC transporter permease subunit CysW [K02047]
* IG609_005230: sulfate ABC transporter ATP-binding protein [K02045; EC 7.3.2.3]
* IG609_006690: ABC transporter substrate-binding protein [K15576]
* ntrB (IG609_006695): nitrate ABC transporter permease [K15577]
* IG609_006700: ABC transporter ATP-binding protein [K15578; EC 7.3.2.4]
* IG609_000620: ABC transporter substrate-binding protein [K15553]
* IG609_013130: ABC transporter substrate-binding protein [K15553]
* IG609_000640: ABC transporter permease [K15554]
* IG609_013135: ABC transporter permease [K15554]
* IG609_000645: ABC transporter ATP-binding protein [K15555; EC 7.6.2.14]
* IG609_013140: ABC transporter ATP-binding protein [K15555; EC 7.6.2.14]
* modA (IG609_013845): molybdate ABC transporter substrate-binding protein [K02020]
* modB (IG609_013840): molybdate ABC transporter permease subunit [K02018]
* modC (IG609_013835): molybdenum ABC transporter ATP-binding protein ModC [K02017; EC 7.3.2.5]
* modF (IG609_013860): molybdate ABC transporter ATP-binding protein ModF [K05776]
* IG609_012590: ABC transporter substrate-binding protein [K02012]
* IG609_013325: ABC transporter substrate-binding protein [K02012]
* IG609_013410: Fe(3+) ABC transporter substrate-binding protein [K02012]
* IG609_005085: iron ABC transporter permease [K02011]
* IG609_012600: ABC transporter permease subunit [K02011]
* IG609_013330: iron ABC transporter permease [K02011]
* IG609_013415: iron ABC transporter permease [K02011]
* IG609_005090: ABC transporter ATP-binding protein [K02010; EC 7.2.2.7]
* IG609_012595: ABC transporter ATP-binding protein [K02010; EC 7.2.2.7]
* fbpC (IG609_013335): ferric ABC transporter ATP-binding protein [K02010; EC 7.2.2.7]
* IG609_013420: ABC transporter ATP-binding protein [K02010; EC 7.2.2.7]
* IG609_017070: thiamine ABC transporter substrate binding subunit [K02064]
* thiP (IG609_017075): thiamine/thiamine pyrophosphate ABC transporter permease ThiP [K02063]
* thiQ (IG609_017080): thiamine ABC transporter ATP-binding protein ThiQ [K02062; EC 7.6.2.15]
* potF (IG609_008075): spermidine/putrescine ABC transporter substrate-binding protein PotF [K11073]
* potI (IG609_008090): putrescine ABC transporter permease PotI [K11074]
* potH (IG609_008085): putrescine ABC transporter permease PotH [K11075]
* potG (IG609_008080): putrescine ABC transporter ATP-binding subunit PotG [K11076; EC 7.6.2.16]
* proX (IG609_004215): glycine betaine/L-proline ABC transporter substrate-binding protein ProX [K02002]
* proW (IG609_004220): glycine betaine/L-proline ABC transporter permease ProW [K02001]
* proV (IG609_004225): glycine betaine/L-proline ABC transporter ATP-binding protein ProV [K02000; EC 7.6.2.9]
* ugpC (IG609_005910): sn-glycerol-3-phosphate ABC transporter ATP-binding protein UgpC [K10111; EC 7.5.2.-]
* ugpC (IG609_016615): sn-glycerol-3-phosphate ABC transporter ATP-binding protein UgpC [K10111; EC 7.5.2.-]
* ugpC (IG609_016665): sn-glycerol-3-phosphate ABC transporter ATP-binding protein UgpC [K10112; EC 7.5.2.-]
* IG609_005905: extracellular solute-binding protein [K15770]
* IG609_005900: sugar ABC transporter permease [K15771]
* IG609_005895: sugar ABC transporter permease [K15772]
* IG609_016270: extracellular solute-binding protein [K10188]
* IG609_016265: sugar ABC transporter permease [K10189]
* IG609_016260: carbohydrate ABC transporter permease [K10190]
* ugpC (IG609_016255): sn-glycerol-3-phosphate ABC transporter ATP-binding protein UgpC [K10191]
* IG609_003970: carbohydrate ABC transporter substrate-binding protein [K10192]
* IG609_009410: carbohydrate ABC transporter substrate-binding protein [K10192]
* IG609_010385: carbohydrate ABC transporter substrate-binding protein [K10192]
* IG609_009425: sugar ABC transporter permease [K10193]
* IG609_009420: carbohydrate ABC transporter permease [K10194]
* IG609_009415: ABC transporter ATP-binding protein [K10195]
* IG609_016630: carbohydrate ABC transporter substrate-binding protein [K17241]
* IG609_016610: sugar ABC transporter permease [K17242]
* IG609_016605: carbohydrate ABC transporter permease [K17243]
* mlaC (IG609_001460): phospholipid-binding protein MlaC [K07323]
* mlaD (IG609_001455): outer membrane lipid asymmetry maintenance protein MlaD [K02067]
* mlaE (IG609_001450): lipid asymmetry maintenance ABC transporter permease subunit MlaE [K02066]
* mlaB (IG609_001465): lipid asymmetry maintenance protein MlaB [K07122]
* mlaF (IG609_001445): phospholipid ABC transporter ATP-binding protein MlaF [K02065]
* rbsB (IG609_020105): ribose ABC transporter substrate-binding protein RbsB [K10439]
* IG609_017405: substrate-binding domain-containing protein [K10439]
* rbsC (IG609_020110): ribose ABC transporter permease [K10440]
* IG609_017400: ABC transporter permease [K10440]
* rbsA (IG609_020115): ribose ABC transporter ATP-binding protein RbsA [K10441; EC 7.5.2.7]
* IG609_017395: sugar ABC transporter ATP-binding protein [K10441; EC 7.5.2.7]
* rbsD (IG609_020120): D-ribose pyranase [K06726; EC 5.4.99.62]
* IG609_010025: arabinose ABC transporter substrate-binding protein [K10537]
* araH (IG609_010035): L-arabinose ABC transporter permease AraH [K10538]
* araG (IG609_010030): L-arabinose ABC transporter ATP-binding protein AraG [K10539; EC 7.5.2.12]
* xylF (IG609_019700): D-xylose ABC transporter substrate-binding protein [K10543]
* IG609_019690: sugar ABC transporter permease [K10544]
* IG609_019695: xylose ABC transporter ATP-binding protein [K10545; EC 7.5.2.10]
* IG609_013465: substrate-binding domain-containing protein [K17208]
* IG609_013455: ABC transporter permease [K17209]
* IG609_013460: sugar ABC transporter ATP-binding protein [K17210]
* ugpB (IG609_000510): sn-glycerol-3-phosphate ABC transporter substrate-binding protein UgpB [K05813]
* IG609_003275: ABC transporter substrate-binding protein [K05813]
* ugpB (IG609_009295): sn-glycerol-3-phosphate ABC transporter substrate-binding protein UgpB [K05813]
* ugpA (IG609_000515): sn-glycerol-3-phosphate ABC transporter permease UgpA [K05814]
* IG609_003255: sugar ABC transporter permease [K05814]
* ugpE (IG609_000520): sn-glycerol-3-phosphate ABC transporter permease UgpE [K05815]
* IG609_003260: carbohydrate ABC transporter permease [K05815]
* IG609_000525: sn-glycerol-3-phosphate import ATP-binding protein UgpC [K05816; EC 7.6.2.10]
* IG609_003270: ABC transporter ATP-binding protein [K05816; EC 7.6.2.10]
* pstS (IG609_020280): phosphate ABC transporter substrate-binding protein PstS [K02040]
* IG609_015035: phosphate ABC transporter substrate-binding protein [K02040]
* pstC (IG609_020285): phosphate ABC transporter permease PstC [K02037]
* IG609_005970: ABC transporter permease subunit [K02037]
* pstA (IG609_020290): phosphate ABC transporter permease PstA [K02038]
* pstA (IG609_005975): phosphate ABC transporter permease PstA [K02038]
* pstB (IG609_020295): phosphate ABC transporter ATP-binding protein PstB [K02036; EC 7.3.2.1]
* pstB (IG609_005980): phosphate ABC transporter ATP-binding protein [K02036; EC 7.3.2.1]
* IG609_006455: ABC transporter permease [K10015]
* hisQ (IG609_006450): histidine ABC transporter permease HisQ [K10016]
* hisP (IG609_006460): histidine ABC transporter ATP-binding protein HisP [K10017; EC 7.4.2.1]
* IG609_006445: transporter substrate-binding domain-containing protein [K10014]
* glnH (IG609_012395): glutamine ABC transporter substrate-binding protein GlnH [K10036]
* glnP (IG609_012400): glutamine ABC transporter permease GlnP [K10037]
* glnQ (IG609_012405): glutamine ABC transporter ATP-binding protein GlnQ [K10038; EC 7.4.2.1]
* artJ (IG609_008105): arginine ABC transporter substrate-binding protein [K09996]
* artJ (IG609_008120): arginine ABC transporter substrate-binding protein [K09997]
* artM (IG609_008110): arginine ABC transporter permease ArtM [K09998]
* artQ (IG609_008115): arginine ABC transporter permease ArtQ [K09999]
* artP (IG609_008125): arginine ABC transporter ATP-binding protein ArtP [K10000; EC 7.4.2.1]
* IG609_014285: amino acid ABC transporter substrate-binding protein [K10001]
* gltK (IG609_014295): glutamate/aspartate ABC transporter permease GltK [K10002]
* IG609_014290: amino acid ABC transporter permease [K10003]
* IG609_014300: amino acid ABC transporter ATP-binding protein [K10004; EC 7.4.2.1]
* IG609_018335: transporter substrate-binding domain-containing protein [K10018]
* IG609_018325: ABC transporter permease [K10019]
* IG609_018320: ABC transporter permease subunit [K10020]
* IG609_018330: ATP-binding cassette domain-containing protein [K10021; EC 7.4.2.1]
* IG609_001185: amino acid ABC transporter substrate-binding protein [K09969]
* IG609_001180: amino acid ABC transporter permease [K09970]
* IG609_001175: amino acid ABC transporter permease [K09971]
* IG609_001170: amino acid ABC transporter ATP-binding protein [K09972; EC 7.4.2.1]
* IG609_001195: amino acid ABC transporter substrate-binding protein [K02424]
* IG609_001190: amino acid ABC transporter permease [K10009]
* IG609_018890: amino acid ABC transporter substrate-binding protein [K16961]
* IG609_018885: amino acid ABC transporter permease [K16962]
* IG609_018880: amino acid ABC transporter ATP-binding protein [K16963]
* IG609_000405: branched-chain amino acid ABC transporter substrate-binding protein [K01999]
* livH (IG609_000410): high-affinity branched-chain amino acid ABC transporter permease LivH [K01997]
* IG609_000415: high-affinity branched-chain amino acid ABC transporter permease LivM [K01998]
* livG (IG609_000420): high-affinity branched-chain amino acid ABC transporter ATP-binding protein LivG [K01995]
* livF (IG609_000425): high-affinity branched-chain amino acid ABC transporter ATP-binding protein LivF [K01996]
* IG609_004085: MetQ/NlpA family lipoprotein [K02073]
* IG609_008015: metal ABC transporter substrate-binding protein [K02073]
* IG609_013305: MetQ/NlpA family lipoprotein [K02073]
* metI (IG609_004090): methionine ABC transporter permease MetI [K02072]
* IG609_008025: ABC transporter permease [K02072]
* metN (IG609_004095): methionine ABC transporter ATP-binding protein MetN [K02071]
* IG609_008020: methionine ABC transporter ATP-binding protein [K02071]
* urtA (IG609_010650): urea ABC transporter substrate-binding protein [K11959]
* urtB (IG609_010645): urea ABC transporter permease subunit UrtB [K11960]
* urtC (IG609_010640): urea ABC transporter permease subunit UrtC [K11961]
* urtD (IG609_010635): urea ABC transporter ATP-binding protein UrtD [K11962]
* urtE (IG609_010630): urea ABC transporter ATP-binding subunit UrtE [K11963]
* oppA (IG609_009810): oligopeptide ABC transporter substrate-binding protein OppA [K15580]
* oppA (IG609_009815): oligopeptide ABC transporter substrate-binding protein OppA [K15580]
* IG609_010990: peptide ABC transporter substrate-binding protein [K15580]
* oppB (IG609_009820): oligopeptide ABC transporter permease OppB [K15581]
* oppC (IG609_009825): oligopeptide ABC transporter permease OppC [K15582]
* IG609_009830: ABC transporter ATP-binding protein [K15583]
* oppF (IG609_009835): murein tripeptide/oligopeptide ABC transporter ATP binding protein OppF [K10823]
* IG609_000210: ABC transporter substrate-binding protein [K12368]
* dppB (IG609_000215): dipeptide ABC transporter permease DppB [K12369]
* dppC (IG609_000220): dipeptide ABC transporter permease DppC [K12370]
* dppD (IG609_000225): dipeptide ABC transporter ATP-binding protein [K12371]
* IG609_000230: ABC transporter ATP-binding protein [K12372]
* sapA (IG609_011045): peptide ABC transporter substrate-binding protein SapA [K19226]
* sapB (IG609_011050): peptide ABC transporter permease SapB [K19227]
* sapC (IG609_011055): peptide ABC transporter permease SapC [K19228]
* sapD (IG609_011060): peptide ABC transporter ATP-binding protein SapD [K19229]
* sapF (IG609_011065): peptide ABC transporter ATP-binding protein SapF [K19230]
* IG609_019495: glutathione ABC transporter substrate-binding protein [K13889]
* gsiB (IG609_012820): glutathione ABC transporter substrate-binding protein GsiB [K13889]
* IG609_019500: ABC transporter permease subunit [K13890]
* gsiC (IG609_012815): glutathione ABC transporter permease GsiC [K13890]
* IG609_019505: ABC transporter permease subunit [K13891]
* gsiD (IG609_012810): glutathione ABC transporter permease GsiD [K13891]
* IG609_019490: ABC transporter ATP-binding protein [K13892]
* IG609_012825: dipeptide ABC transporter ATP-binding protein [K13892]
* IG609_007860: ABC transporter substrate-binding protein [K13893]
* IG609_007855: microcin C ABC transporter permease YejB [K13894]
* IG609_007850: ABC transporter permease subunit [K13895]
* yejF (IG609_007845): microcin C ABC transporter ATP-binding protein YejF [K13896]
* IG609_015155: Fe(3+) dicitrate ABC transporter substrate-binding protein FecB [K23181]
* fecD (IG609_015165): Fe(3+) dicitrate ABC transporter permease subunit FecD [K23182]
* fecC (IG609_015160): iron-dicitrate ABC transporter permease FecC [K23183]
* fecE (IG609_015170): Fe(3+) dicitrate ABC transporter ATP-binding protein FecE [K23184; EC 7.2.2.18]
* btuF (IG609_005190): vitamin B12 ABC transporter substrate-binding protein BtuF [K06858]
* btuC (IG609_012070): vitamin B12 ABC transporter permease BtuC [K06073]
* btuD (IG609_012060): vitamin B12 ABC transporter ATP-binding protein BtuD [K06074; EC 7.6.2.8]
* znuA (IG609_008780): zinc ABC transporter substrate-binding protein ZnuA [K09815]
* znuB (IG609_008770): zinc ABC transporter permease subunit ZnuB [K09816]
* znuC (IG609_008775): zinc ABC transporter ATP-binding protein ZnuC [K09817; EC 7.2.2.20]
* IG609_009485: metal ABC transporter substrate-binding protein [K11604]
* IG609_009475: metal ABC transporter permease [K11605]
* IG609_009470: metal ABC transporter permease [K11606]
* IG609_009480: manganese/iron ABC transporter ATP-binding protein [K11607]
* lolE (IG609_012095): lipoprotein-releasing ABC transporter permease subunit LolE [K09808]
* lolC (IG609_012105): lipoprotein-releasing ABC transporter permease subunit LolC [K09808]
* lolD (IG609_012100): lipoprotein-releasing ABC transporter ATP-binding protein LolD [K09810; EC 7.6.2.-]
* ccmD (IG609_011795): heme exporter protein CcmD [K02196]
* IG609_011800: heme ABC transporter permease [K02195]
* ccmB (IG609_011805): heme exporter protein CcmB [K02194]
* ccmA (IG609_011810): cytochrome c biogenesis heme-transporting ATPase CcmA [K02193; EC 7.6.2.5]
* lptF (IG609_002215): LPS export ABC transporter permease LptF [K07091]
* lptG (IG609_002220): LPS export ABC transporter permease LptG [K11720]
* lptB (IG609_001415): LPS export ABC transporter ATP-binding protein [K06861; EC 7.5.2.5]
* ftsX (IG609_000390): cell division protein FtsX [K09811]
* ftsE (IG609_000385): cell division ATP-binding protein FtsE [K09812]
* IG609_013095: ABC transporter ATP-binding protein [K14698; EC 7.-.-.-]
* IG609_013090: ABC transporter ATP-binding protein [K14699; EC 7.-.-.-]
* msbA (IG609_008460): lipid A ABC transporter ATP-binding protein/permease MsbA [K11085; EC 7.5.2.6]
* IG609_014805: SmdA family multidrug ABC transporter permease/ATP-binding protein [K18889]
* IG609_014800: SmdB family multidrug efflux ABC transporter permease/ATP-binding protein [K18890]
* IG609_005400: type I secretion system permease/ATPase [K12541]
* IG609_012545: type I secretion system permease/ATPase [K12536]
* cydC (IG609_008190): cysteine/glutathione ABC transporter ATP-binding protein/permease CydC [K16012]
* cydD (IG609_008195): cysteine/glutathione ABC transporter permease/ATP-binding protein CydD [K16013]
* macB (IG609_016120): MacB family efflux pump subunit [K05685; EC 7.6.2.-]
* IG609_003140: ABC transporter ATP-binding protein/permease [K02471]
* IG609_016140: ABC transporter ATP-binding protein/permease [K02471]

This pathway is ABC transporters - Pectobacterium quasiaquaticum.
KEGG pathway pqu02010
Class: Environmental Information Processing > Membrane transport
